Alternate Carbon Metabolism in Necropsobacter massiliensis FF6
Subsystem of EMBL GEMs Necropsobacter massiliensis FF6, a genome-scale metabolic model of Necropsobacter massiliensis FF6. It holds 106 reactions and 74 genes.
The model file names no subsystems; reactions are grouped by the subsystem or pathway that their identifiers have in BiGG, VMH, KEGG or MetaCyc, so a group may be only a fragment of its pathway.

1. 5-dehydro-D-gluconate reductase (5DGLCNR), EC 1.1.1.69
   5-Dehydro-D-gluconate + H+ + NADPH ⇌ D-Gluconate + NADP+  (cytosol)
   Genes: WP_040976256.1

2. Gluconokinase (GNK), EC 2.7.1.12
   ATP + D-Gluconate → 6-Phospho-D-gluconate + ADP + H+  (cytosol)
   Genes: WP_040976258.1

3. Arabinose-5-phosphate isomerase (A5PISO), EC 5.3.1.13
   D-Ribulose 5-phosphate ⇌ D-Arabinose 5-phosphate  (cytosol)
   Genes: WP_040976361.1

4. Alpha-amylase (AAMYL)
   1,4-alpha-D-glucan → Maltohexaose  (cytosol)

5. Amylomaltase (maltohexaose) (AMALT4), EC 2.4.1.25
   Maltose + Maltohexaose → D-Glucose + Maltoheptaose  (cytosol)
   Genes: WP_040976906.1

6. Xylose isomerase (XYLI2), EC 5.3.1.5
   D-Glucose ⇌ D-Fructose  (cytosol)
   Genes: WP_040976941.1

7. Hexokinase (D-fructose:ATP) (HEX7), EC 2.7.1.4
   ATP + D-Fructose → ADP + D-Fructose 6-phosphate + H+  (cytosol)
   Genes: WP_040977572.1

8. D-fructose 6-phosphate phosphatase (F6PP)
   D-Fructose 6-phosphate + H2O → D-Fructose + Phosphate  (cytosol)
   Genes: WP_040976708.1

9. Mannose-6-phosphate isomerase (MAN6PI), EC 5.3.1.8
   D-Mannose 6-phosphate ⇌ D-Fructose 6-phosphate  (cytosol)
   Genes: WP_040975853.1

10. Maltodextrin glucosidase (maltoheptaose) (MLTG5), EC 3.2.1.20
   H2O + Maltoheptaose → D-Glucose + Maltohexaose  (cytosol)
   Genes: WP_040975971.1

11. Maltodextrin glucosidase (maltohexaose) (MLTG4), EC 3.2.1.20
   H2O + Maltohexaose → D-Glucose + Maltopentaose  (cytosol)
   Genes: WP_040975971.1

12. Amylomaltase (maltopentaose) (AMALT3), EC 2.4.1.25
   Maltose + Maltopentaose → D-Glucose + Maltohexaose  (cytosol)
   Genes: WP_040976906.1

13. Maltodextrin phosphorylase (maltohexaose) (MLTP2), EC 2.4.1.1
   Maltohexaose + Phosphate ⇌ D-Glucose 1-phosphate + Maltopentaose  (cytosol)
   Genes: WP_040976907.1

14. Maltodextrin phosphorylase (maltopentaose) (MLTP1), EC 2.4.1.1
   Maltopentaose + Phosphate ⇌ D-Glucose 1-phosphate + Maltotetraose  (cytosol)
   Genes: WP_040976907.1

15. Maltodextrin phosphorylase (maltoheptaose) (MLTP3), EC 2.4.1.1
   Maltoheptaose + Phosphate ⇌ D-Glucose 1-phosphate + Maltohexaose  (cytosol)
   Genes: WP_040976907.1

16. Phosphoglucomutase (PGMT), EC 5.4.2.5
   D-Glucose 1-phosphate ⇌ D-Glucose 6-phosphate  (cytosol)
   Genes: WP_040975315.1 or WP_040976429.1

17. UDPglucose--hexose-1-phosphate uridylyltransferase (UGLT), EC 2.7.7.12
   Alpha-D-Galactose 1-phosphate + UDPglucose ⇌ D-Glucose 1-phosphate + UDPgalactose  (cytosol)
   Genes: WP_040975801.1

18. UDPglucose 4-epimerase (UDPG4E), EC 5.1.3.2
   UDPglucose ⇌ UDPgalactose  (cytosol)
   Genes: WP_040975582.1 or WP_040976683.1

19. Amylomaltase (maltotetraose) (AMALT2), EC 2.4.1.25
   Maltose + Maltotetraose → D-Glucose + Maltopentaose  (cytosol)
   Genes: WP_040976906.1

20. Maltodextrin glucosidase (maltopentaose) (MLTG3), EC 3.2.1.74
   H2O + Maltopentaose → D-Glucose + Maltotetraose  (cytosol)
   Genes: WP_040975971.1

21. Maltodextrin glucosidase (maltotetraose) (MLTG2)
   H2O + Maltotetraose → D-Glucose + Maltotriose  (cytosol)
   Genes: WP_040975971.1

22. Amylomaltase (maltotriose) (AMALT1), EC 2.4.1.25
   Maltose + Maltotriose → D-Glucose + Maltotetraose  (cytosol)
   Genes: WP_040976906.1

23. Maltodextrin glucosidase (maltotriose) (MLTG1), EC 3.2.1.20
   H2O + Maltotriose → D-Glucose + Maltose  (cytosol)
   Genes: WP_040975971.1

24. Alpha-amylase (periplasm) (AAMYLpp)
   1,4-alpha-D-glucan → Maltohexaose  (periplasm)
   Genes: WP_040976843.1

25. Acetyl-CoA:acetoacetyl-CoA transferase (ACACCT), EC 2.8.3.8
   Acetoacetate + Acetyl-CoA → Acetoacetyl-CoA + Acetate  (cytosol)
   Genes: WP_040975832.1 and WP_048736510.1

26. N-acetylmuramate 6-phosphate hydrolase (ACM6PH), EC 4.2.1.126
   N-acetylmuramate 6-phosphate + H2O → N-Acetyl-D-glucosamine 6-phosphate + D-Lactate  (cytosol)
   Genes: WP_040976077.1

27. N-acetylglucosamine-6-phosphate deacetylase (AGDC), EC 3.5.1.25
   N-Acetyl-D-glucosamine 6-phosphate + H2O → Acetate + D-Glucosamine 6-phosphate  (cytosol)
   Genes: WP_040975598.1

28. Glucosamine-6-phosphate deaminase (G6PDA), EC 3.5.99.6
   D-Glucosamine 6-phosphate + H2O → D-Fructose 6-phosphate + Ammonium  (cytosol)
   Genes: WP_040975597.1

29. N-acetylmannosamine 6-phosphate epimerase (AMANAPEr), EC 5.1.3.9
   N-Acetyl-D-mannosamine 6-phosphate ⇌ N-Acetyl-D-glucosamine 6-phosphate  (cytosol)
   Genes: WP_040975419.1

30. N-Acetylneuraminate lyase (ACNML), EC 4.1.3.3
   N-Acetylneuraminate → N-Acetyl-D-mannosamine + Pyruvate  (cytosol)
   Genes: WP_040975421.1

31. N-acetyl-D-mannosamine kinase (AMANK), EC 2.7.1.60
   N-Acetyl-D-mannosamine + ATP → N-Acetyl-D-mannosamine 6-phosphate + ADP + H+  (cytosol)
   Genes: WP_040975420.1

32. Methylisocitrate lyase (MCITL2), EC 4.1.3.30
   Methylisocitrate ⇌ Pyruvate + Succinate  (cytosol)

33. Alcohol dehydrogenase (glycerol) (ALCD19), EC 1.1.1.72
   D-Glyceraldehyde + H+ + NADH ⇌ Glycerol + NAD+  (cytosol)
   Genes: WP_040976660.1

34. Glycerol kinase (GLYK), EC 2.7.1.30
   ATP + Glycerol → ADP + Glycerol 3-phosphate + H+  (cytosol)
   Genes: WP_040976937.1 or WP_040977122.1

35. Glycerol-3-phosphate dehydrogenase (NADP) (G3PD2), EC 1.1.1.94
   Glycerol 3-phosphate + NADP+ ⇌ Dihydroxyacetone phosphate + H+ + NADPH  (cytosol)
   Genes: WP_040976851.1

36. L-fuculose 1-phosphate aldolase (FCLPA), EC 4.1.2.17
   L-Fuculose 1-phosphate ⇌ Dihydroxyacetone phosphate + L-Lactaldehyde  (cytosol)
   Genes: WP_032108563.1 or WP_040976685.1

37. Tagatose-bisphosphate aldolase (TGBPA), EC 4.1.2.40
   D-Tagatose 1,6-biphosphate ⇌ Dihydroxyacetone phosphate + Glyceraldehyde 3-phosphate  (cytosol)

38. Lactaldehyde dehydrogenase (LCADi), EC 1.2.1.22
   H2O + L-Lactaldehyde + NAD+ → 2 H+ + L-Lactate + NADH  (cytosol)

39. Lacaldehyde reductase (S-propane-1,2-diol forming) (LCARS), EC 1.1.1.77
   H+ + L-Lactaldehyde + NADH ⇌ (S)-Propane-1,2-diol + NAD+  (cytosol)
   Genes: WP_040976055.1 or WP_040976660.1

40. Glycerol-3-phosphatase (G3PT), EC 3.1.3.21
   Glycerol 3-phosphate + H2O → Glycerol + Phosphate  (cytosol)
   Genes: WP_040976708.1

41. Alcohol dehydrogenase (butanol) (ALCD4), EC 1.1.1, 1.1.1.-
   NAD+ + Butanol ⇌ Butanal + H+ + NADH  (cytosol)
   Genes: WP_040976660.1

42. Butyraldehyde:ferredoxin oxidoreductase (BUTAFDOR)
   Butanal + H2O + Ferredoxin (oxidized form 4:2) ⇌ Butyrate (n-C4:0) + 3 H+ + Ferredoxin (reduced form 4:2)  (cytosol)

43. Acetyl-CoA:butyrate-CoA transferase (BUTCT), EC 2.8.3.8
   Acetyl-CoA + Butyrate (n-C4:0) → Acetate + Butanoyl-CoA  (cytosol)
   Genes: WP_040975832.1 and WP_048736510.1

44. Fatty acid oxidation (Butanoyl-CoA ) (FAO4)
   Butanoyl-CoA + FAD + H2O + NAD+ → Acetoacetyl-CoA + FADH2 + H+ + NADH  (cytosol)

45. Altronate hydrolase (ALTRH), EC 4.2.1.7
   D-Altronate → 2-Dehydro-3-deoxy-D-gluconate + H2O  (cytosol)
   Genes: WP_040976897.1

46. 2-dehydro-3-deoxygluconokinase (DDGLK), EC 2.7.1.45
   2-Dehydro-3-deoxy-D-gluconate + ATP → 2-Dehydro-3-deoxy-D-gluconate 6-phosphate + ADP + H+  (cytosol)
   Genes: WP_040977016.1 or WP_082024874.1

47. L-fucose isomerase (ARABDI), EC 5.3.1.3
   D Arabinose ⇌ D-Ribulose  (cytosol)
   Genes: WP_040975537.1 or WP_040976749.1

48. L-arabinose isomerase (ARAI), EC 5.3.1.4
   L-Arabinose ⇌ L-Ribulose  (cytosol)

49. L-ribulokinase (L-ribulose) (RBK_L1), EC 2.7.1.16
   ATP + L-Ribulose → ADP + H+ + L-Ribulose 5-phosphate  (cytosol)
   Genes: WP_040977386.1

50. L-ribulose-phosphate 4-epimerase (RBP4E), EC 5.1.3.4
   L-Ribulose 5-phosphate ⇌ D-Xylulose 5-phosphate  (cytosol)
   Genes: WP_040977352.1

51. L-ascorbate 6-phosphate lactonase (ASCBPL), EC 3.1.1.-
   L-ascorbate-6-phosphate + H2O → 3-keto-L-gulonate-6-phosphate + H+  (cytosol)
   Genes: WP_040977357.1

52. 3-keto-L-gulonate 6-phosphate decarboxylase (KG6PDC), EC 4.1.1.85
   3-keto-L-gulonate-6-phosphate + H+ → CO2 + L-Xylulose 5-phosphate  (cytosol)
   Genes: WP_040977361.1

53. L-xylulose 5-phosphate 3-epimerase (X5PL3E), EC 5.1.3.22
   L-Xylulose 5-phosphate → L-Ribulose 5-phosphate  (cytosol)
   Genes: WP_040977369.1

54. 3,5-cyclic-nucleotide phosphodiesterase (CDGUNPD)
   H2O + Cyclic diguanosine monophosphate → H+ + 5-Phosphoguanylyl(3->5)guanosine  (cytosol)
   Genes: WP_040976548.1

55. Diacetylchitobiose-6-phosphate hydrolase (DC6PH)
   Diacetylchitobiose-6-phosphate + H2O → N-Acetyl-D-glucosamine + N-Acetyl-D-glucosamine 6-phosphate  (cytosol)

56. Deoxyribokinase (DRBK), EC 2.7.1.15
   ATP + Deoxyribose → 2-Deoxy-D-ribose 5-phosphate + ADP + H+  (cytosol)
   Genes: WP_040976062.1

57. Deoxyribose-phosphate aldolase (DRPA), EC 4.1.2.4
   2-Deoxy-D-ribose 5-phosphate → Acetaldehyde + Glyceraldehyde 3-phosphate  (cytosol)
   Genes: WP_040976060.1

58. Phosphopentomutase 2 (deoxyribose) (PPM2), EC 5.4.2.7
   2-Deoxy-D-ribose 1-phosphate ⇌ 2-Deoxy-D-ribose 5-phosphate  (cytosol)
   Genes: WP_040977298.1

59. D(-)-tartrate dehydratase (DTARTD), EC 4.2.1.81
   D-tartrate → H2O + Oxaloacetate  (cytosol)

60. 2-methylcitrate synthase (MCITS), EC 2.3.3.5
   H2O + Oxaloacetate + Propanoyl-CoA → 2-Methylcitrate + CoA + H+  (cytosol)

61. 2-methylcitrate dehydratase (MCITD), EC 4.2.1.79
   2-Methylcitrate → Cis-2-Methylaconitate + H2O  (cytosol)

62. 2-methylisocitrate dehydratase (MICITDr), EC 4.2.1.99
   Cis-2-Methylaconitate + H2O ⇌ Methylisocitrate  (cytosol)
   Genes: WP_040976114.1

63. L-fucose isomerase (FCI), EC 5.3.1.3
   L-Fucose ⇌ L-fuculose  (cytosol)
   Genes: WP_040975537.1

64. L-fuculokinase (FCLK), EC 2.7.1.51
   ATP + L-fuculose → ADP + L-Fuculose 1-phosphate + H+  (cytosol)

65. Beta-fructofuranosidase (FFSD), EC 3.2.1.26
   H2O + Sucrose 6-phosphate → D-Fructose + D-Glucose 6-phosphate  (cytosol)
   Genes: WP_040977571.1

66. Fructose-1-phosphate kinase (FRUK), EC 2.7.1.56
   ATP + D-Fructose 1-phosphate → ADP + D-Fructose 1,6-bisphosphate + H+  (cytosol)
   Genes: WP_040976887.1

67. Glycerol-2-phosphate phosphatase (G2PP), EC 3.1.3.19
   Glycerol 2-phosphate + H2O → Glycerol + Phosphate  (cytosol)
   Genes: WP_040975548.1

68. Glycerol 2-phosphate phosphatase (periplasmic) (G2PPpp), EC 3.1.3.19
   Glycerol 2-phosphate + H2O → Glycerol + Phosphate  (periplasm)
   Genes: WP_040976538.1

69. Aldose-1-epimerase (GALM2pp), EC 5.1.3.3
   Beta D-Galactose → D-Galactose  (periplasm)
   Genes: WP_040975797.1

70. A-galactosidase (melibiose) (GALS3), EC 3.2.1.22
   H2O + Melibiose → D-Galactose + D-Glucose  (cytosol)
   Genes: WP_040975372.1 or WP_040975971.1

71. Galactokinase (GALKr), EC 2.7.1.6
   ATP + D-Galactose ⇌ ADP + Alpha-D-Galactose 1-phosphate + H+  (cytosol)
   Genes: WP_040975799.1

72. Galactitol-1-phosphate dehydrogenase (GLTPD), EC 1.1.1.251, 1.1.1.
   Galactitol 1-phosphate + NAD+ ⇌ H+ + NADH + D-Tagatose 6-phosphate  (cytosol)

73. Phosphofructokinase (PFK_2), EC 2.7.1.56
   ATP + D-Tagatose 6-phosphate → ADP + H+ + D-Tagatose 1,6-biphosphate  (cytosol)
   Genes: WP_032108532.1 or WP_040976887.1

74. Glucuronate isomerase (D-glucuronate) (GUI1), EC 5.3.1.12
   D-Glucuronate ⇌ D-Fructuronate  (cytosol)
   Genes: WP_040976899.1

75. Mannonate oxidoreductase (MANAO), EC 1.1.1.57
   D-Mannonate + NAD+ ⇌ D-Fructuronate + H+ + NADH  (cytosol)

76. Glucuronate isomerase (D-galacturonate) (GUI2), EC 5.3.1.12
   D-Galacturonate ⇌ D-Tagaturonate  (cytosol)
   Genes: WP_040976899.1

77. Tagaturonate reductase (TAGURr), EC 1.1.1.58
   D-Altronate + NAD+ ⇌ H+ + NADH + D-Tagaturonate  (cytosol)
   Genes: WP_040976898.1

78. Hydroxypyruvate reductase (NADH) (HPYRRx), EC 1.1.1.81
   H+ + Hydroxypyruvate + NADH → (R)-Glycerate + NAD+  (cytosol)
   Genes: WP_040976277.1

79. Tartronate semialdehyde reductase (TRSARr), EC 1.1.1.60
   2-Hydroxy-3-oxopropanoate + H+ + NADH ⇌ (R)-Glycerate + NAD+  (cytosol)
   Genes: WP_040976687.1

80. Acetyl-CoA:hexanoate-CoA transferase (HXCT), EC 2.8.3.8
   Acetyl-CoA + Hexanoate (n-C6:0) → Acetate + Hexanoyl-CoA (n-C6:0CoA)  (cytosol)
   Genes: WP_040975832.1 and WP_048736510.1

81. L-idonate 5-dehydrogenase (IDOND), EC 1.1.1.366
   5-Dehydro-D-gluconate + H+ + NADH ⇌ L-Idonate + NAD+  (cytosol)
   Genes: WP_040976257.1

82. L-indonate 5-dehydrogenase (NADP) (IDOND2), EC 1.1.1.264
   5-Dehydro-D-gluconate + H+ + NADPH → L-Idonate + NADP+  (cytosol)
   Genes: WP_040976257.1

83. Ketoinositol reductase (INOSR)
   Myo-Inositol + NADP+ ⇌ H+ + NADPH + 2-Inosose  (cytosol)
   Genes: WP_040976732.1

84. B-galactosidase (LACZ), EC 3.2.1.23
   H2O + Lactose → D-Galactose + D-Glucose  (cytosol)
   Genes: WP_040976120.1

85. D-mannonate hydrolyase (MNNH), EC 4.2.1.8
   D-Mannonate → 2-Dehydro-3-deoxy-D-gluconate + H2O  (cytosol)
   Genes: WP_040975973.1

86. 2-Oxobutanoate formate lyase (OBTFL), EC 2.3.1.54
   2-Oxobutanoate + CoA → Formate + Propanoyl-CoA  (cytosol)
   Genes: WP_032092547.1 or WP_040975513.1 or (WP_040975513.1 and WP_040975515.1) or (WP_032092547.1 and WP_040975513.1 and WP_040975515.1)

87. Phosphate acetyltransferase (PTA2), EC 2.3.1.8
   Phosphate + Propanoyl-CoA → CoA + Propanoyl phosphate  (cytosol)
   Genes: WP_040977229.1

88. Propionate kinase (PPAKr), EC 2.7.2.15
   ADP + Propanoyl phosphate ⇌ ATP + Propionate (n-C3:0)  (cytosol)

89. Phosphoglycolate phosphatase (PGLYCP), EC 3.1.3.18
   2-Phosphoglycolate + H2O → Glycolate + Phosphate  (cytosol)
   Genes: WP_040976429.1 or WP_040977100.1

90. Phosphomannomutase (PMANM), EC 5.4.2.8
   D-Mannose 1-phosphate ⇌ D-Mannose 6-phosphate  (cytosol)
   Genes: WP_040976914.1

91. Mannose 6-phosphate phosphatase (MN6PP)
   H2O + D-Mannose 6-phosphate → D-Mannose + Phosphate  (cytosol)
   Genes: WP_040976708.1

92. Hexokinase (D-mannose:ATP) (HEX4), EC 2.7.1.7
   ATP + D-Mannose → ADP + H+ + D-Mannose 6-phosphate  (cytosol)

93. Phosphopentomutase (PPM), EC 5.4.2, 5.4.2.2, 5.4.2.7
   Alpha-D-Ribose 1-phosphate ⇌ Alpha-D-Ribose 5-phosphate  (cytosol)
   Genes: WP_040977298.1

94. Ribose 5-phosphate phosphatase (R5PP)
   H2O + Alpha-D-Ribose 5-phosphate → Phosphate + D-Ribose  (cytosol)
   Genes: WP_040976708.1

95. Ribokinase (RBK), EC 2.7.1.15
   ATP + D-Ribose → ADP + H+ + Alpha-D-Ribose 5-phosphate  (cytosol)
   Genes: WP_040976990.1

96. Ribose 5-phosphate phosphatase (R5PPpp)
   H2O + Alpha-D-Ribose 5-phosphate → Phosphate + D-Ribose  (periplasm)
   Genes: WP_040976538.1

97. Sucrose hydrolyzing enzyme (SUCR), EC 3.2.1.48
   H2O + Sucrose → D-Fructose + D-Glucose  (cytosol)
   Genes: WP_040977571.1

98. Trehalose-6-phosphate hydrolase (TRE6PH), EC 3.2.1.93
   H2O + Alpha,alpha'-Trehalose 6-phosphate → D-Glucose 6-phosphate + D-Glucose  (cytosol)
   Genes: WP_040975529.1

99. UDP-N-acetyl-D-galactosamine pyrophosphohydrolase (periplasm) (UACGALPpp), EC 3.6.1.45
   H2O + UDP-N-acetyl-D-galactosamine → N-Acetyl-D-galactosamine 1-phosphate + 2 H+ + UMP  (periplasm)
   Genes: WP_040975579.1

100. UDP-N-acetyl-D-glucosamine pyrophosphohydrolase (periplasm) (UACGAMPpp), EC 3.6.1.45
   H2O + UDP-N-acetyl-D-glucosamine → N-Acetyl-D-glucosamine 1-phosphate + 2 H+ + UMP  (periplasm)
   Genes: WP_040975579.1

101. UDPgalactose pyrophosphohydrolase (UDPGALPpp), EC 3.6.1.45
   H2O + UDPgalactose → Alpha-D-Galactose 1-phosphate + 2 H+ + UMP  (periplasm)
   Genes: WP_040975579.1

102. UDPglucose pyrophosphohydrolase (UDPGPpp), EC 3.6.1.9
   H2O + UDPglucose → D-Glucose 1-phosphate + 2 H+ + UMP  (periplasm)
   Genes: WP_040975579.1

103. UDP-D-glucuronate pyrophosphohydrolase (periplasm) (UGLCURPpp)
   H2O + UDP-D-glucuronate → D-Glucuronate 1-phosphate + 2 H+ + UMP  (periplasm)
   Genes: WP_040975579.1

104. Xylose isomerase (XYLI1), EC 5.3.1.5
   D-Xylose ⇌ D-Xylulose  (cytosol)
   Genes: WP_040976941.1

105. Xylulokinase (XYLK), EC 2.7.1.17
   ATP + D-Xylulose → ADP + H+ + D-Xylulose 5-phosphate  (cytosol)
   Genes: WP_040976942.1 or WP_040977280.1

106. L-xylulokinase (XYLK2), EC 2.7.1.53
   ATP + L-Xylulose → ADP + H+ + L-Xylulose 5-phosphate  (cytosol)
   Genes: WP_040977368.1

Genes: WP_040976256.1, WP_040976361.1, WP_040976843.1, WP_040975832.1, WP_048736510.1, WP_040976077.1, WP_040975421.1, WP_040975598.1, WP_040976660.1, WP_040976897.1, WP_040976906.1, WP_040975419.1, WP_040975420.1, WP_040975537.1, WP_040976749.1, WP_040977357.1, WP_040976548.1, WP_040977016.1, WP_082024874.1, WP_040976062.1, WP_040976060.1, WP_040976708.1, WP_032108563.1, WP_040976685.1, WP_040977571.1, WP_040976887.1, WP_040975548.1, WP_040976538.1, WP_040976851.1, WP_040975597.1, WP_040975799.1, WP_040975797.1, WP_040975372.1, WP_040975971.1, WP_040976937.1, WP_040977122.1, WP_040976258.1, WP_040976899.1, WP_040977572.1, WP_040976277.1, WP_040976257.1, WP_040976732.1, WP_040977361.1, WP_040976120.1, WP_040976055.1, WP_040975853.1, WP_040976114.1, WP_040976907.1, WP_040975973.1, WP_032092547.1, WP_040975513.1, WP_040975515.1, WP_032108532.1, WP_040976429.1, WP_040977100.1, WP_040975315.1, WP_040976914.1, WP_040977298.1, WP_040977229.1, WP_040976990.1, WP_040977386.1, WP_040977352.1, WP_040976898.1, WP_040975529.1, WP_040976687.1, WP_040975579.1, WP_040975582.1, WP_040976683.1, WP_040975801.1, WP_040977369.1, WP_040976941.1, WP_040976942.1, WP_040977280.1, WP_040977368.1